Polypeptide chain elongation in Candidatus Tokpelaia hoelldobleri

Class: Protein biosynthesis. Proteins placed by automatic annotation (unreviewed entries).

Other members. Genes: efp (BHV28_01870, A0A1U9JSS4)
